MapMan bin: Amino acid metabolism > biosynthesis > glutamate family > glutamate-derived amino acids > ornithine
Species: Trifolium pratense
Database: MapMan bin assignment (PLAZA 5.0)
Identifier: 4.1.1.1.1
Parent bin: Amino acid metabolism > biosynthesis > glutamate family > glutamate-derived amino acids
Child terms with annotated genes: Amino acid metabolism > biosynthesis > glutamate family > glutamate-derived amino acids > ornithine > N-acetylglutamate synthase (1); Amino acid metabolism > biosynthesis > glutamate family > glutamate-derived amino acids > ornithine > N-acetylglutamate kinase (1); Amino acid metabolism > biosynthesis > glutamate family > glutamate-derived amino acids > ornithine > N-acetylglutamate-5-phosphate reductase (2); Amino acid metabolism > biosynthesis > glutamate family > glutamate-derived amino acids > ornithine > N2-acetylornithine aminotransferase (2); Amino acid metabolism > biosynthesis > glutamate family > glutamate-derived amino acids > ornithine > N2-acetylornithine:glutamate acetyltransferase (1)

Amino acid metabolism > biosynthesis > glutamate family > glutamate-derived amino acids > ornithine > N-acetylglutamate synthase (1):
- TPR.G21854

Amino acid metabolism > biosynthesis > glutamate family > glutamate-derived amino acids > ornithine > N-acetylglutamate kinase (1):
- TPR.G12308

Amino acid metabolism > biosynthesis > glutamate family > glutamate-derived amino acids > ornithine > N-acetylglutamate-5-phosphate reductase (2):
- TPR.G14865
- TPR.G11154

Amino acid metabolism > biosynthesis > glutamate family > glutamate-derived amino acids > ornithine > N2-acetylornithine aminotransferase (2):
TPR.G32122, TPR.G10177

Amino acid metabolism > biosynthesis > glutamate family > glutamate-derived amino acids > ornithine > N2-acetylornithine:glutamate acetyltransferase (1):
TPR.G11806
